Cell cycle organisation > mitosis and meiosis > meiotic recombination > meiotic crossover > class I interference-sensitive crossover pathway > double Holliday junction resolving protein (MLH3)
Vanilla planifolia, MapMan bin assignment (PLAZA 5.0)

Identifier: 13.3.5.5.1.6
Parent bin: Cell cycle organisation > mitosis and meiosis > meiotic recombination > meiotic crossover > class I interference-sensitive crossover pathway

Genes assigned to this bin (1):
- HPP92_020507
